Thiamine diphosphate biosynthesis in Lacunisphaera limnophila

Class: Cofactor biosynthesis. Proteins placed by automatic annotation (unreviewed entries).

Sub-pathway: thiamine diphosphate from thiamine phosphate
Step 1 of 1: thiamine-phosphate kinase (EC 2.7.4.16). Genes: thiL (Verru16b_02733, A0A1D8AXN2)
  thiamine phosphate + ATP = thiamine diphosphate + ADP [RHEA:15913]
